Glycolysis in Corynebacterium stationis

Class: Carbohydrate degradation. Proteins placed by automatic annotation (unreviewed entries).

Sub-pathway: D-glyceraldehyde 3-phosphate and glycerone phosphate from D-glucose
Step 2 of 4: glucose-6-phosphate isomerase (EC 5.3.1.9). Genes: pgi (AYJ05_08135, A0A177ITD5)
  alpha-D-glucose 6-phosphate = beta-D-fructose 6-phosphate [RHEA:11816]
Step 3 of 4: 6-phosphofructokinase (EC 2.7.1.11). Genes: pfkA (AYJ05_02580, A0A177IUP6)
  beta-D-fructose 6-phosphate + ATP = beta-D-fructose 1,6-bisphosphate + ADP + H(+) [RHEA:16109]
Step 4 of 4: fructose-bisphosphate aldolase (EC 4.1.2.13). Genes: AYJ05_06560 (A0A177INI7)
  beta-D-fructose 1,6-bisphosphate = D-glyceraldehyde 3-phosphate + dihydroxyacetone phosphate [RHEA:14729]

Sub-pathway: D-glyceraldehyde 3-phosphate from glycerone phosphate
Step 1 of 1: triose-phosphate isomerase (EC 5.3.1.1). Genes: tpiA (AYJ05_04965, A0A177IEI5)
  D-glyceraldehyde 3-phosphate = dihydroxyacetone phosphate [RHEA:18585]

Sub-pathway: pyruvate from D-glyceraldehyde 3-phosphate
Step 2 of 5: phosphoglycerate kinase (EC 2.7.2.3). Genes: pgk (AYJ05_04960, A0A177IG38)
  (2R)-3-phosphoglycerate + ATP = (2R)-3-phospho-glyceroyl phosphate + ADP [RHEA:14801]
Step 3 of 5: phosphoglycerate mutase (2,3-diphosphoglycerate-dependent) (EC 5.4.2.11); phosphoglycerate mutase (2,3-diphosphoglycerate-independent) (EC 5.4.2.12). Genes: gpmA (AYJ05_03925, A0A177ID24)
  (2R)-2-phosphoglycerate = (2R)-3-phosphoglycerate [RHEA:15901]
Step 4 of 5: phosphopyruvate hydratase (EC 4.2.1.11). Genes: eno (AYJ05_08565, A0A0X8VHR8)
  (2R)-2-phosphoglycerate = phosphoenolpyruvate + H2O [RHEA:10164]
Step 5 of 5: pyruvate kinase (EC 2.7.1.40). Genes: AYJ05_07270 (A0A177I878)
  pyruvate + ATP = phosphoenolpyruvate + ADP + H(+) [RHEA:18157]
